EMBL GEMs Flavihumibacter petaseus NBRC 106054: Butanoate metabolism
Organism: Flavihumibacter petaseus NBRC 106054
3 reactions and 4 genes.
The model file names no subsystems; reactions are grouped by the subsystem or pathway that their identifiers have in BiGG, VMH, KEGG or MetaCyc, so a group may be only a fragment of its pathway.

- NAD+ + R Acetoin => H+ + NADH + Diacetyl in the cytosol. Acetoin dehydrogenase (EC 1.1.1.303), encoded by WP_046369024.1.
- NADP+ + R Acetoin => H+ + NADPH + Diacetyl in the cytosol. Acetoin dehydrogenase, encoded by WP_046369024.1.
- CO2 + H2O <=> H+ + Bicarbonate in the cytosol. HCO3 equilibration reaction (EC 4.2.1.1), encoded by WP_046368478.1 or WP_046368479.1 or WP_083990253.1 (can also be spontaneous).